PI3K-AKT-mTOR signaling and therapeutic opportunities in prostate cancer
Bos taurus pathway, WikiPathways WP3844
This pathway was inferred from Homo sapiens pathway WP3844.gpml (WP3844_r137124) with a 91.0% conversion rate.
Classified as: signaling pathway; prostate cancer; disease pathway; phosphatidylinositol 3-kinase signaling pathway; phosphatidylinositol 3-kinase-Akt signaling pathway; cancer pathway

This pathway is based on figure 1 from Merritt et al. (See Bibliography). The PI3K-AKT-mTOR signaling pathway has been shown to have a significant correlation with the development of castration-resistant prostate cancer. The signaling pathway regulates many cellular processes such as protein synthesis, proliferation, survival, metabolism, and differentiation, all factors that would increase a cancerous cell's ability to survive. Scientists have explored the use of various inhibitors for different parts of the signaling pathway, and have been faced with varying success. 


Proteins on this pathway have targeted assays available via the CPTAC Assay Portal.

Interactions (the order is not curated; it follows the arrows of the diagram):
1. (Receptor Tyrosine Kinases, G Protein-coupled Receptors, HRAS, NRAS, KRAS) -> PIK3CA:PIK3CB:PIK3R1:PIK3R2:PIK3R3:PIK3CG complex (dashed line)
2. PI3K inhibitors -| PIK3CA:PIK3CB:PIK3R1:PIK3R2:PIK3R3:PIK3CG complex
3. PDK1 -> AKT1
4. AKT1 -> (FOXO3, FOXO1, BAD, CDKN1B, GSK3B, FOXO4)
5. AKT1 -| TSC2
6. AKT1 -> NOS3
7. TSC2 -| RHEB
8. RHEB -> mTORC1 (MLST8:RPTOR:MTOR complex)
9. mTORC1 (MLST8:RPTOR:MTOR complex) -> RB1CC1:ULK1:ATG13 complex
10. mTORC1 (MLST8:RPTOR:MTOR complex) -> TFEB
11. mTORC1 (MLST8:RPTOR:MTOR complex) -> GSK3B
12. mTORC1 (MLST8:RPTOR:MTOR complex) -> GRB10
13. mTORC1 (MLST8:RPTOR:MTOR complex) -| EIF4EBP1
14. AKT inhibitors -| AKT1
15. ATP site mTOR inhibitors -| mTORC2 (MLST8:MTOR:RICTOR:MAPKAP1 complex)
16. ATP site mTOR inhibitors -| mTORC1
17. mTORC2 (MLST8:MTOR:RICTOR:MAPKAP1 complex) -> AKT1
18. Allosteric mTOR inhibitors -| mTORC1 (dashed line)
19. PIP2 -> PIP3 (catalysed by PIK3CA:PIK3CB:PIK3R1:PIK3R2:PIK3R3:PIK3CG complex)
20. PIP3 -> PIP2 (catalysed by PTEN)
21. PIP3 -> AKT1

Genes and proteins (32): TSC2, MLST8, NOS3, GRB10, RPTOR, FOXO3, AKT1, TFEB, FOXO1, RB1CC1, PTEN, BAD, ULK1, PDK1, EIF4EBP1, MTOR, CDKN1B, GSK3B, ATG13, RHEB, RICTOR, FOXO4, PIK3CA, PIK3CB, PIK3R1, PIK3R2, PIK3R3, PIK3CG, HRAS, NRAS, KRAS, MAPKAP1

Metabolites: PIP3, PIP2

References:
- Merritt P Edlind et al. (2014) PI3K-AKT-mTOR singaling in prostate cancer progression and androgen deprivation therapy resistance NIH. PMID 24759575